Organism: Spirodela polyrhiza
Source: MapMan bin assignment (MapMan store resource 545)

Subgroup 1 (3):
spipo13g0028100, spipo8g0059700, spipo9g0064100

Activating E1 heterodimer (2):
spipo13g0025300, spipo3g0083700

E2 enzyme (2):
spipo12g0065200 spipo26g0024000

E3 ligase activities (3):
spipo18g0014700, spipo22g0032300, spipo23g0033200

Chain-forming-ligase E4 enzyme (1):
spipo26g0007500

MapMan bin: Protein homeostasis > ubiquitin-proteasome system > ubiquitin-fold protein conjugation > SUMO conjugation (sumoylation)
Identifier: 19.2.2.2
Parent bin: Protein homeostasis > ubiquitin-proteasome system > ubiquitin-fold protein conjugation
Child terms with annotated genes: Protein homeostasis > ubiquitin-proteasome system > ubiquitin-fold protein conjugation > SUMO conjugation (sumoylation) > ubiquitin-fold protein (SUMO) (3); Protein homeostasis > ubiquitin-proteasome system > ubiquitin-fold protein conjugation > SUMO conjugation (sumoylation) > SUMO activating E1 heterodimer (2); Protein homeostasis > ubiquitin-proteasome system > ubiquitin-fold protein conjugation > SUMO conjugation (sumoylation) > SUMO conjugation E2 enzyme (SCE1) (2); Protein homeostasis > ubiquitin-proteasome system > ubiquitin-fold protein conjugation > SUMO conjugation (sumoylation) > SUMO E3 ligase activities (3); Protein homeostasis > ubiquitin-proteasome system > ubiquitin-fold protein conjugation > SUMO conjugation (sumoylation) > SUMO chain-forming-ligase E4 enzyme (PIAL) (1)
